EMBL GEMs Bacillus ndiopicus: Oxidative Phosphorylation
Organism: Bacillus ndiopicus
8 reactions and 9 genes.
The model file names no subsystems; reactions are grouped by the subsystem or pathway that their identifiers have in BiGG, VMH, KEGG or MetaCyc, so a group may be only a fragment of its pathway.

reaction | equation | compartment | EC | gene rule | PMID
G3PD5: Glycerol-3-phosphate dehydrogenase (ubiquinone-8) | Glycerol 3-phosphate + Ubiquinone-8 → Dihydroxyacetone phosphate + Ubiquinol-8 | cytosol | - | WP_042474367.1 | -
G3PD6: Glycerol-3-phosphate dehydrogenase (menaquinone-8) | Glycerol 3-phosphate + Menaquinone 8 → Dihydroxyacetone phosphate + Menaquinol 8 | cytosol | - | WP_042474367.1 | -
G3PD7: Glycerol-3-phosphate dehydrogenase (demethylmenaquinone-8) | 2-Demethylmenaquinone 8 + Glycerol 3-phosphate → 2-Demethylmenaquinol 8 + Dihydroxyacetone phosphate | cytosol | 1.1.99.5 | WP_042474367.1 | -
GLCDpp: Glucose dehydrogenase (ubiquinone-8 as acceptor) (periplasm) | Ubiquinone-8 [cytosol] + D-Glucose [periplasm] + H2O [periplasm] → Ubiquinol-8 [cytosol] + D-Gluconate [periplasm] + H+ [periplasm] | several | - | WP_042474466.1 | -
NADPHQR2: NADPH Quinone Reductase (Ubiquinone-8) | H+ + NADPH + Ubiquinone-8 → NADP+ + Ubiquinol-8 | cytosol | - | WP_042474244.1 | -
NTRIR2x: Nitrite Reductase (NADH) | 5 H+ + 3 NADH + Nitrite → 2 H2O + 3 NAD+ + Ammonium | cytosol | 1.7.1.4 | WP_042477688.1 | -
QRr | H+ + NADPH + Ubiquinone → NADP+ + Ubiquinol | cytosol | - | WP_042474244.1 | -
TRDR: Thioredoxin reductase (NADPH) | H+ + NADPH + Oxidized thioredoxin → NADP+ + Reduced thioredoxin | cytosol | 1.8.1.9 | WP_042470311.1 or WP_042476213.1 or WP_042476555.1 or WP_042477942.1 or WP_042478569.1 | -